Organism: Oryza punctata
Source: OpunctataCyc enzyme list, placed on PMN pathways by enzyme name (computationally predicted pathway/genome database)

Steps:
1. 4-methyl-5-(2-phosphooxyethyl)thiazole + 4-amino-2-methyl-5-(diphosphooxymethyl)pyrimidine + H+ => thiamine phosphate + diphosphate (EC 2.5.1.3)
   enzyme: thiamine phosphate synthase, encoded by OPUNC02G05800, OPUNC03G04930, OPUNC12G05180, OPUNC06G19940
2. thiamine phosphate + H2O => thiamine + phosphate (EC 3.1.3.100)
   no enzyme is linked to this step in the database
3. thiamine + ATP => H+ + thiamine diphosphate + AMP (EC 2.7.6.2)
   enzyme: thiamine pyrophosphokinase, encoded by OPUNC09G04780, OPUNC01G41840, OPUNC05G11910, OPUNC01G14730

Genes (8): OPUNC02G05800, OPUNC03G04930, OPUNC12G05180, OPUNC06G19940, OPUNC09G04780, OPUNC01G41840, OPUNC05G11910, OPUNC01G14730

Pathway name: thiamine diphosphate biosynthesis IV (eukaryotes)

Identifier: PWY-6908
Synonyms: thiamin diphosphate biosynthesis IV (eukaryotes); vitamin B1 biosynthesis IV (eukaryotes); thiamine diphosphate biosynthesis (plants)
Pathway class: Thiamine Diphosphate Biosynthesis
Part of: superpathway of thiamine diphosphate biosynthesis III (eukaryotes)
Linked pathways: 4-amino-2-methyl-5-(diphosphooxymethyl)pyrimidine -> 4-amino-2-methyl-5-diphosphomethylpyrimidine biosynthesis II; 4-methyl-5-(2-phosphooxyethyl)thiazole -> thiazole biosynthesis III
Evidence in the reference record: computational

Summary (from the reference record of this pathway):
General Background Thiamine diphosphate, also known as vitamin B1, is known to play a fundamental role in energy metabolism. It is an essential cofactor for a variety of enzymes such as transketolase, pyruvate dehydrogenase, pyruvate decarboxylase, and α-ketoglutarate dehydrogenase [PMID 15326535]. Its discovery followed from the original early research on the anti-beriberi factor found in rice bran. Beriberi, a neurological disease, was particularly prevalent in Asia, where the refining of rice resulted in the removal of the thiamine-containing husk. Thiamine is synthesized de novo by microorganisms, plants and some lower eukaryotes (e.g. Plasmodium), but not by higher eukaryotes, which must obtain it through their diet. About This Pathway Thiamine biosynthesis is composed of the separate formation of the pyrimidine and thiazole moieties, which are subsequently coupled to form thiamine phosphate (see thiamine diphosphate biosynthesis II (Bacillus)). This pathway describes the last part of the thiamine biosynthesis pathway in Staphylococcus aureus - the coupling of the two moieties of thiamine, the thiazole and the pyrimidine, forming thiamine phosphate, and its phosphorylation to the biologically active form, thiamine diphosphate. While most bacteria achieve this phosphorylation in a single step, catalyzed by thiamine monophosphate kinase (thiL) (see thiamine diphosphate biosynthesis II (Bacillus)), eukaryotes lack that enzyme and instead utilize a pathway where thiamine phosphate is first dephosphorylated to thiamine, which is then diphosphorylated to thiamine diphosphate (see superpathway of thiamine diphosphate biosynthesis III (eukaryotes)) [PMID 19888457]. The first step in this pathway is catalyzed in Arabidopsis by the TH1 gene product, a multifunctional, chloroplast-localized protein capable of catalyzing several sequential steps in thiamine (vitamin B1) biosynthesis [PMID 17174261, 16666289]. The next step, Thiamine phosphate phosphatase, has been detected in partially purified Arabidopsis extracts, and was associated with a low molecular weight (~10 kD) protein [PMID 16666289]. However, the exact identity of this enzyme is still not known. The last step in the pathway is catalyzed in Arabidopsis by two similar cytosolic proteins, TPK1 and TPK2 [PMID 17611796]. The subcellular compartmentalization of thiamine biosynthesis is a subject of on-going investigation. While the Arabidopsis proteins TH1, ThiC, and TH1, which catalyze the early parts of the pathway, all localize to the chloroplasts [PMID 18048325, 18332905, 17174261, 11575719], the downstream TPK1 and TPK2 enzymes are both cytosolic in Arabidopsis [PMID 17611796], suggesting that intermediates in the vitamin B1 biosynthesis pathway may need to be transported out of organelles for TPP synthesis to be completed.
